Photosynthesis > photophosphorylation > photosystem I > assembly and maintenance > PSA2 protein
Arabidopsis thaliana, MapMan bin assignment (Mercator4 X4, Ensembl Plants 39)

Identifier: 1.1.4.3.8
Parent bin: Photosynthesis > photophosphorylation > photosystem I > assembly and maintenance

Genes assigned to this bin (1):
- EDA3 (DnaJ/Hsp40 cysteine-rich domain superfamily protein)
